Organism: Dyadobacter psychrophilus. Proteins placed by automatic annotation (unreviewed entries).

Sub-pathway: GMP from XMP (L-Gln route)
Step 1 of 1: GMP synthase (glutamine-hydrolyzing) (EC 6.3.5.2). Genes: guaA (SAMN05660293_03080, A0A1T5FE11)
  XMP + L-glutamine + ATP + H2O = GMP + L-glutamate + AMP + diphosphate + 2 H(+) [RHEA:11680]

Pathway: GMP biosynthesis (purine metabolism) in Dyadobacter psychrophilus.
